Organism: Vanilla planifolia. Proteins placed by automatic annotation (unreviewed entries).

Sub-pathway: 2-dehydro-3-deoxy-D-gluconate from pectin
Step 1 of 5: pectinesterase (EC 3.1.1.11). Genes: HPP92_025408 (A0A835PJ49), HPP92_024450 (A0A835PLZ8), HPP92_023603 (A0A835PU39), HPP92_022003 (A0A835PWF8), HPP92_020762 (A0A835PXY8), HPP92_023524 (A0A835PYP0), HPP92_016654 (A0A835QCM5), HPP92_016422 (A0A835QDN0), HPP92_016645 (A0A835QE27), HPP92_016618 (A0A835QEF4), HPP92_016218 (A0A835QIW2), HPP92_016242 (A0A835QKU2), HPP92_026368 (A0A835QM55), HPP92_013336 (A0A835QN82), HPP92_013335 (A0A835QPT5), HPP92_013074 (A0A835QR12), HPP92_011853 (A0A835QWG8), HPP92_011854 (A0A835QWG9), HPP92_012689 (A0A835QWN2), HPP92_013033 (A0A835QWT9), HPP92_012698 (A0A835QXZ1), HPP92_013739 (A0A835QYU1), HPP92_011370 (A0A835R5J7), HPP92_009420 (A0A835R9Z9), HPP92_007981 (A0A835RBF4), HPP92_009422 (A0A835RF93), HPP92_009421 (A0A835RFN5), HPP92_006018 (A0A835RHW9), HPP92_005792 (A0A835RJ71), HPP92_006913 (A0A835RLC9), HPP92_005728 (A0A835RQ36), HPP92_000094 (A0A835RRG1), HPP92_002172 (A0A835RSH2), HPP92_000095 (A0A835RTU3), HPP92_005725 (A0A835RUK2), HPP92_005791 (A0A835RUL0), HPP92_005790 (A0A835RV55), HPP92_002239 (A0A835RVH9), HPP92_004346 (A0A835RW54), HPP92_001368 (A0A835S260), HPP92_001449 (A0A835S3F2), HPP92_002919 (A0A835S6E8), HPP92_004338 (A0A835S8V3), HPP92_004353 (A0A835S8W1), HPP92_028257 (A0A835U2Z4), HPP92_026224 (A0A835UA63), HPP92_023027 (A0A835UE68), HPP92_021060 (A0A835UGR7), HPP92_016224 (A0A835UN95), HPP92_018451 (A0A835UPE3), HPP92_016018 (A0A835UWB8), HPP92_013731 (A0A835UY97), HPP92_010941 (A0A835V096), HPP92_011226 (A0A835V0J4), HPP92_011856 (A0A835V151), HPP92_008813 (A0A835V2A8), HPP92_006904 (A0A835V865), HPP92_005797 (A0A835V9E2), HPP92_005795 (A0A835VBB1), HPP92_005422 (A0A835VCU3), HPP92_001350 (A0A835VDG7), HPP92_002342 (A0A835VIF3)
  [(1->4)-alpha-D-galacturonosyl methyl ester](n) + n H2O = [(1->4)-alpha-D-galacturonosyl](n) + n methanol + n H(+) [RHEA:22380]

Not placed at a step:
Other members. Genes: HPP92_028642 (A0A835P4K9), HPP92_022073 (A0A835PR87), HPP92_022598 (A0A835PSA7), HPP92_023521 (A0A835PUQ5), HPP92_017950 (A0A835Q4V7), HPP92_016251 (A0A835QAL4), HPP92_016036 (A0A835QQJ5), HPP92_013738 (A0A835QYB8), HPP92_009918 (A0A835R7G2), HPP92_008672 (A0A835RDS3), HPP92_008722 (A0A835RHH9), HPP92_004962 (A0A835RM28), HPP92_005729 (A0A835RP56), HPP92_002920 (A0A835RU84), HPP92_005731 (A0A835RUG4), HPP92_002959 (A0A835RWT7), HPP92_001687 (A0A835RYN8), HPP92_002003 (A0A835S5C8), HPP92_012986 (A0A835U5V2), HPP92_024071 (A0A835U9K8), HPP92_022305 (A0A835UDE7), HPP92_023522 (A0A835UEP7), HPP92_021121 (A0A835UF83), HPP92_016241 (A0A835URY8), HPP92_013730 (A0A835UV26), HPP92_012982 (A0A835UY70), HPP92_011225 (A0A835UZZ8), HPP92_010598 (A0A835V102), HPP92_005182 (A0A835V8U5), HPP92_005724 (A0A835VDF8), HPP92_002446 (A0A835VI15)

Pathway: pectin degradation (glycan metabolism) in Vanilla planifolia.
